Organism: Sequoiadendron giganteum
Source: MapMan bin assignment (PLAZA 5.0)

Catalytic component DPMS1 (1):
SEGI_30145

Membrane-anchor component DPMS2 (2):
SEGI_14802, SEGI_36022

MapMan bin: Protein modification > glycosylation > N-linked glycosylation > DPMS dolichol-phosphate-mannose synthase complex
Identifier: 18.1.1.2
Parent bin: Protein modification > glycosylation > N-linked glycosylation
Child terms with annotated genes: Protein modification > glycosylation > N-linked glycosylation > DPMS dolichol-phosphate-mannose synthase complex > catalytic component DPMS1 (1); Protein modification > glycosylation > N-linked glycosylation > DPMS dolichol-phosphate-mannose synthase complex > membrane-anchor component DPMS2 (2)
